RNA polymerase - Xanthomonas hydrangeae
KEGG pathway xhd03020
Organism: Xanthomonas hydrangeae (Prokaryotes > Bacteria > other Gammaproteobacteria > Xanthomonas)
Genes are placed on KEGG's reference pathway by orthology. The organism may not use every step.
Class: Genetic Information Processing > Transcription

## Genes
  rpoB (LMG31886_33820): DNA-directed RNA polymerase subunit beta [K03043; EC 2.7.7.6]
  rpoC (LMG31886_33810): DNA-directed RNA polymerase subunit beta' [K03046; EC 2.7.7.6]
  rpoA (LMG31886_33510): DNA-directed RNA polymerase subunit alpha [K03040; EC 2.7.7.6]
  rpoZ (LMG31886_09850): DNA-directed RNA polymerase subunit omega [K03060; EC 2.7.7.6]
